LOC107430379 targets
Ziziphus jujuba, PlantRegMap

Product: ethylene-responsive transcription factor 5
Method: promoter motif matches that lie in conserved elements or pass the FunTFBS conservation filter

Targets with a functional binding site (FunTFBS) (190):
LOC107422318, LOC107410251, LOC107430434, LOC107427021, LOC107418892, LOC107433712, LOC107425802, LOC107419698, LOC107430588, LOC107423321, LOC107421902, LOC107406617, LOC107403942, LOC107411276, LOC107418370, LOC107428958, LOC107424965, LOC107418406, LOC107417650, LOC107415309, LOC107431691, LOC107413137, LOC107423580, LOC107432448, LOC107413624,
LOC107410891, LOC107425089, LOC107412712, LOC107414512, LOC107426329, LOC107432985, LOC107403808, LOC107414861, LOC107412120, LOC107406984, LOC107429926, LOC107411425, LOC107404869, LOC107426661, LOC107414843, LOC107425260, LOC107427270, LOC107411638, LOC107423169, LOC107417600, LOC107417669, LOC107411904, LOC107423009, LOC107413895, LOC107424168,
LOC107418674, LOC107435606, LOC107417835, LOC107403997, LOC107414255, LOC107430209, LOC107415932, LOC107434912, LOC107432477, LOC107424749, LOC107403424, LOC107420570, LOC107413264, LOC107406332, LOC107403787, LOC107420854, LOC107430234, LOC107406327, LOC107431843, LOC107414815, LOC107423790, LOC107406919, LOC107415649, LOC107403495, LOC107403551,
LOC107428806, LOC107414100, LOC107403802, LOC107434844, LOC107423686, LOC107428397, LOC107414913, LOC107407915, LOC107418396, LOC107427530, LOC107410912, LOC107412715, LOC107433825, LOC107425282, LOC107419271, LOC107426948, LOC107404791, LOC107413812, LOC107427870, LOC107414193, LOC107416546, LOC107424580, LOC107433728, LOC107406896, LOC107407327,
LOC107424539, LOC107407905, LOC107419808, LOC107428395, LOC107424608, LOC107430801, LOC107415068, LOC107423585, LOC107420934, LOC107428023, LOC107426710, LOC107405090, LOC107423787, LOC107425417, LOC107434634, LOC107425216, LOC107427353, LOC107406101, LOC107427190, LOC107420914, LOC107406336, LOC107425267, LOC107407548, LOC107421699, LOC107407016,
LOC107421570, LOC107424934, LOC107420661, LOC107414273, LOC107420219, LOC107424087, LOC107410848, LOC107412914, LOC107423781, LOC107427626, LOC107429550, LOC107420725, LOC107423782, LOC107434799, LOC107405524, LOC107404772, LOC107422900, LOC107427685, LOC107421153, LOC107434447, LOC107435223, LOC107434232, LOC107417203, LOC107431185, LOC107406815,
LOC107420225, LOC107414072, LOC107413260, LOC107404865, LOC107415071, LOC107419998, LOC107434276, LOC107429272, LOC107433462, LOC107412695, LOC107428172, LOC107431218, LOC107429679, LOC107406910, LOC107429952, LOC107414925, LOC107412953, TRNAM-CAU, LOC107431692, LOC107410695, LOC107423071, LOC107423297, LOC107435993, TRNAP-UGG, LOC107405268,
LOC107430777, LOC107420483, LOC107418954, TRNAA-UGC, LOC107425437, LOC107414149, LOC107424027, LOC107407356, LOC107422366, LOC107423965, LOC107427154, LOC107403723, LOC107417609, LOC107414872, LOC107412190

Targets with a motif in a conserved element (486):
LOC107403270, LOC107403719, LOC107403750, LOC107403959, LOC107403979, LOC107404054, LOC107404312, LOC107404323, LOC107404383, LOC107404421, LOC107404545, LOC107404615, LOC107404697, LOC107404919, LOC107405064, LOC107405080, LOC107405237, LOC107405241, LOC107405281, LOC107405322, LOC107405354, LOC107405398, LOC107405503, LOC107405574, LOC107405614,
LOC107405913, LOC107405968, LOC107405996, LOC107406069, LOC107406081, LOC107406105, LOC107406111, LOC107406295, LOC107406339, LOC107406367, LOC107406488, LOC107406601, LOC107406722, LOC107406729, LOC107406736, LOC107406808, LOC107406823, LOC107406837, LOC107406842, LOC107406848, LOC107406940, LOC107406992, LOC107406999, LOC107407247, LOC107407341,
LOC107407359, LOC107407386, LOC107407444, LOC107407456, LOC107407503, LOC107407524, LOC107407546, LOC107407723, LOC107408089, LOC107408254, LOC107408292, LOC107408516, LOC107409425, LOC107410261, LOC107410286, LOC107410379, LOC107410538, LOC107410539, LOC107410540, LOC107410562, LOC107410575, LOC107410649, LOC107410691, LOC107410782, LOC107410839,
LOC107411024, LOC107411047, LOC107411058, LOC107411095, LOC107411120, LOC107411154, LOC107411168, LOC107411246, LOC107411255, LOC107411296, LOC107411337, LOC107411473, LOC107411499, LOC107411541, LOC107411583, LOC107411584, LOC107411658, LOC107411842, LOC107411849, LOC107411908, LOC107411931, LOC107412019, LOC107412024, LOC107412114, LOC107412187,
LOC107412229, LOC107412235, LOC107412294, LOC107412298, LOC107412497, LOC107412503, LOC107412520, LOC107412538, LOC107412551, LOC107412598, LOC107412744, LOC107412952, LOC107413015, LOC107413026, LOC107413188, LOC107413273, LOC107413275, LOC107413376, LOC107413380, LOC107413502, LOC107413513, LOC107413523, LOC107413535, LOC107413569, LOC107413786,
LOC107413822, LOC107413848, LOC107413884, LOC107413894, LOC107413917, LOC107414017, LOC107414029, LOC107414038, LOC107414069, LOC107414075, LOC107414281, LOC107414324, LOC107414365, LOC107414371, LOC107414403, LOC107414406, LOC107414416, LOC107414468, LOC107414487, LOC107414555, LOC107414614, LOC107414644, LOC107414734, LOC107414794, LOC107414902,
LOC107415091, LOC107415122, LOC107415174, LOC107415195, LOC107415292, LOC107415305, LOC107415348, LOC107415357, LOC107415500, LOC107415606, LOC107415651, LOC107415669, LOC107415724, LOC107415732, LOC107415882, LOC107415942, LOC107415948, LOC107415951, LOC107415974, LOC107415988, LOC107416039, LOC107416043, LOC107416091, LOC107416187, LOC107416613,
LOC107416681, LOC107416724, LOC107416853, LOC107416870, LOC107417102, LOC107417146, LOC107417147, LOC107417170, LOC107417237, LOC107417328, LOC107417366, LOC107417370, LOC107417580, LOC107417619, LOC107417621, LOC107417738, LOC107417751, LOC107417785, LOC107417800, LOC107417837, LOC107418112, LOC107418203, LOC107418223, LOC107418366, LOC107418379,
LOC107418405, LOC107418431, LOC107418447, LOC107418479, LOC107418541, LOC107418639, LOC107418653, LOC107418703, LOC107418828, LOC107418902, LOC107419036, LOC107419063, LOC107419116, LOC107419301, LOC107419329, LOC107419590, LOC107419626, LOC107419798, LOC107419837, LOC107419855, LOC107419856, LOC107419881, LOC107419901, LOC107420000, LOC107420010,
LOC107420053, LOC107420129, LOC107420147, LOC107420180, LOC107420199, LOC107420245, LOC107420256, LOC107420269, LOC107420288, LOC107420290, LOC107420463, LOC107420539, LOC107420612, LOC107420663, LOC107420740, LOC107420752, LOC107420753, LOC107420773, LOC107420820, LOC107420837, LOC107420857, LOC107420880, LOC107420929, LOC107420931, LOC107421003,
LOC107421083, LOC107421097, LOC107421098, LOC107421145, LOC107421289, LOC107421385, LOC107421532, LOC107421554, LOC107421596, LOC107421622, LOC107421700, LOC107421732, LOC107421750, LOC107421757, LOC107421796, LOC107421836, LOC107422190, LOC107422241, LOC107422319, LOC107422320, LOC107422365, LOC107422368, LOC107422448, LOC107422467, LOC107422530,
LOC107422617, LOC107422648, LOC107422668, LOC107422671, LOC107422691, LOC107422733, LOC107422948, LOC107423025, LOC107423184, LOC107423361, LOC107423446, LOC107423462, LOC107423522, LOC107423576, LOC107423610, LOC107423628, LOC107423633, LOC107423691, LOC107423701, LOC107423713, LOC107423862, LOC107423951, LOC107424076, LOC107424081, LOC107424140,
LOC107424150, LOC107424155, LOC107424185, LOC107424190, LOC107424195, LOC107424215, LOC107424220, LOC107424276, LOC107424316, LOC107424327, LOC107424347, LOC107424453, LOC107424501, LOC107424509, LOC107424589, LOC107424606, LOC107424632, LOC107424652, LOC107424654, LOC107424755, LOC107424791, LOC107424984, LOC107424999, LOC107425011, LOC107425154,
LOC107425200, LOC107425320, LOC107425378, LOC107425428, LOC107425511, LOC107425583, LOC107425588, LOC107425689, LOC107425711, LOC107425786, LOC107426136, LOC107426177, LOC107426267, LOC107426301, LOC107426551, LOC107426574, LOC107426665, LOC107426672, LOC107426725, LOC107426764, LOC107426796, LOC107426810, LOC107426844, LOC107426857, LOC107426996,
LOC107427066, LOC107427130, LOC107427173, LOC107427351, LOC107427363, LOC107427384, LOC107427425, LOC107427434, LOC107427444, LOC107427490, LOC107427843, LOC107427847, LOC107427902, LOC107427925, LOC107427997, LOC107428080, LOC107428081, LOC107428109, LOC107428112, LOC107428350, LOC107428364, LOC107428370, LOC107428424, LOC107428425, LOC107428451,
LOC107428583, LOC107428612, LOC107428762, LOC107428780, LOC107428788, LOC107428919, LOC107429004, LOC107429025, LOC107429027, LOC107429042, LOC107429135, LOC107429200, LOC107429222, LOC107429407, LOC107429413, LOC107429508, LOC107429542, LOC107429599, LOC107429714, LOC107429717, LOC107429932, LOC107430050, LOC107430161, LOC107430382, LOC107430583,
LOC107430657, LOC107430726, LOC107431110, LOC107431188, LOC107431229, LOC107431283, LOC107431292, LOC107431433, LOC107431437, LOC107431449, LOC107431537, LOC107431598, LOC107431635, LOC107431676, LOC107431724, LOC107431749, LOC107431750, LOC107431842, LOC107431970, LOC107432017, LOC107432027, LOC107432036, LOC107432110, LOC107432234, LOC107432301,
LOC107432404, LOC107432482, LOC107432528, LOC107432538, LOC107432555, LOC107432559, LOC107432628, LOC107432632, LOC107432738, LOC107432815, LOC107432878, LOC107432885, LOC107432890, LOC107432893, LOC107432938, LOC107433304, LOC107433321, LOC107433327, LOC107433390, LOC107433516, LOC107433591, LOC107433681, LOC107433792, LOC107433819, LOC107433847,
LOC107433905, LOC107433956, LOC107433997, LOC107434020, LOC107434054, LOC107434057, LOC107434094, LOC107434185, LOC107434209, LOC107434234, LOC107434244, LOC107434301, LOC107434560, LOC107434608, LOC107434827, LOC107434918, LOC107434940, LOC107435031, LOC107435072, LOC107435697, LOC107435740, LOC107435798, LOC107435920, LOC107435928, LOC107435943,
LOC107435988, TRNAG-GCC, TRNAK-CUU, TRNAK-UUU, TRNAP-CGG, TRNAQ-CUG, TRNAR-ACG, TRNAR-CCU, TRNAS-GCU, TRNAV-AAC, TRNAW-CCA
